Organism: Hordeum vulgare subsp. vulgare
Source: BarleyCyc enzyme list, placed on PMN pathways by enzyme name (computationally predicted pathway/genome database)

Steps:
1. 3-methyl-2-oxobutanoate + a [BCAA dehydrogenase E2 protein] N6-lipoyl-L-lysine + H+ => an [apo BCAA dehydrogenase E2 protein] N6-S-[2-methylpropanoyl]dihydrolipoyl-L-lysine + CO2 (EC 1.2.4.4)
   enzyme: 3-methyl-2-oxobutanoate dehydrogenase, encoded by HORVU.MOREX.r3.2HG0120210, HORVU.MOREX.r3.1HG0014440, HORVU.MOREX.r3.6HG0544170, HORVU.MOREX.r3.1HG0024880, HORVU.MOREX.r3.5HG0453670
   follows step 3
2. an [apo BCAA dehydrogenase E2 protein] N6-S-[2-methylpropanoyl]dihydrolipoyl-L-lysine + coenzyme A => isobutanoyl-CoA + an [apo BCAA dehydrogenase E2 protein] N6-dihydrolipoyl-L-lysine (EC 2.3.1.168)
   enzyme: dihydrolipoyllysine-residue (2-methylpropanoyl)transferase, encoded by HORVU.MOREX.r3.2HG0106640
3. an [apo BCAA dehydrogenase E2 protein] N6-dihydrolipoyl-L-lysine + NAD+ <=> a [BCAA dehydrogenase E2 protein] N6-lipoyl-L-lysine + NADH + H+ (EC 1.8.1.4)
   enzyme: dihydrolipoamide dehydrogenase, encoded by HORVU.MOREX.r3.1HG0014440, HORVU.MOREX.r3.1HG0024280, HORVU.MOREX.r3.1HG0024880

Genes (7): HORVU.MOREX.r3.2HG0120210, HORVU.MOREX.r3.1HG0014440, HORVU.MOREX.r3.6HG0544170, HORVU.MOREX.r3.1HG0024880, HORVU.MOREX.r3.5HG0453670, HORVU.MOREX.r3.2HG0106640, HORVU.MOREX.r3.1HG0024280

The pathway described above is: 2-oxoisovalerate decarboxylation to isobutanoyl-CoA

Identifier: PWY-5046
Synonyms: branched-chain α-keto acid dehydrogenase system; branched-chain α-keto acid dehydrogenase complex; branched-chain 2-oxo acid dehydrogenase complex; branched-chain 2-oxo acid dehydrogenase system
Pathway class: Respiration
Evidence in the reference record: computational

Summary (from the reference record of this pathway):
General information: Branched-chain α-keto acid dehydrogenase, also known as BCKDH, is a mitochondrial multienzyme complex that catalyzes the oxidative decarboxylation of branched-chain α-keto acids, which are the result of the deamination of branched-chain amino acids, such as L-leucine, L-isoleucine and L-valine (see superpathway of leucine, valine, and isoleucine biosynthesis). BCKDH is composed of three catalytic units: (i) a branched-chain α-keto acid decarboxylase, also refered to as E1 subunit (EC 1.2.4.4). This subunit is itself composed of two types of subunits: E1α and E1β; (ii) a dihydrolipoyl transacylase, E2 (EC 2.3.1.168), which was shown to form a 24-mer core with octagonal symmetry [PMID 10933498]; and (iii) a dihydrolipoyl dehydrogenase E3 (EC 1.8.1.4).
